Type X secretion system in Moritella viscosa

Genome GCA_000953735.1 (Gammaproteobacteria); 2 of 6 orthologous groups present.

- ChiX, Type X secretion system peptidoglycan hydrolase component ChiX (COG6078): MVIS_3093 (CED61010.1, 316 aa)
- ZliS, Type X secretion system component, combines lysozyme-like N-acetylmuramidase GH108 and peptidoglycan hydrolase domains (COG3926): MVIS_1549 (CED59533.1, 174 aa)
Not found in this genome: ChiW (COG6077), ChiY (COG6079), ChiZ (COG6080), LydA (COG6081)
